Lipoprotein biosynthesis (N-acyl transfer) in Nitrincola nitratireducens

Class: Protein modification. Proteins placed by automatic annotation (unreviewed entries).

Member: apolipoprotein N-acyltransferase (EC 2.3.1.269). Genes: lnt (D791_03656, W9UQ88)
  N-terminal S-1,2-diacyl-sn-glyceryl-L-cysteinyl-[lipoprotein] + a glycerophospholipid = N-acyl-S-1,2-diacyl-sn-glyceryl-L-cysteinyl-[lipoprotein] + a 2-acyl-sn-glycero-3-phospholipid + H(+) [RHEA:48228]
